Pathway: Arginine biosynthesis - Blastococcus brunescens
KEGG pathway bbrg00220
Organism: Blastococcus brunescens (Prokaryotes > Bacteria > Actinomycetota > Blastococcus)
Derived from the reference map by orthology, which does not show that the pathway is active here.
Class: Metabolism > Amino acid metabolism

[Ornithine biosynthesis, glutamate => ornithine (module M00028, complete in this genome)]
1. L-Glutamate => N-Acetyl-L-glutamate. Acetyl-CoA + L-Glutamate <=> CoA + N-Acetyl-L-glutamate (R00259, EC 2.3.1.1). Catalysed by glutamate N-acetyltransferase / amino-acid N-acetyltransferase: argJ (U6N30_05380), argJ (U6N30_13175).
2. N-Acetyl-L-glutamate => N-Acetyl-L-glutamate 5-phosphate. ATP + N-Acetyl-L-glutamate <=> ADP + N-Acetyl-L-glutamate 5-phosphate (R02649, EC 2.7.2.8). Catalysed by acetylglutamate kinase: argB (U6N30_13180).
3. N-Acetyl-L-glutamate 5-phosphate => N-Acetyl-L-glutamate 5-semialdehyde. N-Acetyl-L-glutamate 5-semialdehyde + Orthophosphate + NADP+ <=> N-Acetyl-L-glutamate 5-phosphate + NADPH + H+ (R03443, EC 1.2.1.38). Catalysed by N-acetyl-gamma-glutamyl-phosphate reductase: argC (U6N30_05375), argC (U6N30_13170).
4. N-Acetyl-L-glutamate 5-semialdehyde => N-Acetylornithine. N-Acetylornithine + 2-Oxoglutarate <=> N-Acetyl-L-glutamate 5-semialdehyde + L-Glutamate (R02283, EC 2.6.1.11). Catalysed by acetylornithine/N-succinyldiaminopimelate aminotransferase: U6N30_13185.
5. N-Acetylornithine => L-Ornithine. N-Acetylornithine + H2O <=> Acetate + L-Ornithine (R00669, EC 3.5.1.16). Catalysed by acetylornithine deacetylase: U6N30_01975. Alternatively: N-Acetylornithine + L-Glutamate <=> L-Ornithine + N-Acetyl-L-glutamate (R02282, EC 2.3.1.35). Catalysed by glutamate N-acetyltransferase / amino-acid N-acetyltransferase: argJ.

[Further reactions]
  N-Acetyl-L-citrulline => L-Citrulline. N-Acetyl-L-citrulline + H2O <=> Acetate + L-Citrulline (R09107, EC 3.5.1.16). Catalysed by acetylornithine deacetylase: U6N30_01975.
  Ammonia => L-Glutamine. ATP + L-Glutamate + Ammonia <=> ADP + Orthophosphate + L-Glutamine (R00253, EC 6.3.1.2). Catalysed by glutamine synthetase: glnA (U6N30_10535), U6N30_14840, U6N30_19570, U6N30_19575.
  Carbamoyl phosphate => L-Citrulline. Carbamoyl phosphate + L-Ornithine <=> Orthophosphate + L-Citrulline (R01398, EC 2.1.3.3). Catalysed by ornithine carbamoyltransferase: argF (U6N30_13190).
  L-Arginine => L-Ornithine + Urea. L-Arginine + H2O <=> L-Ornithine + Urea (R00551, EC 3.5.3.1). Catalysed by arginase: U6N30_12875.
  Ammonia <=> Carbamoyl phosphate. ATP + Ammonia + HCO3- <=> ADP + Carbamoyl phosphate + H2O (R00150, EC 2.7.2.2). Catalysed by carbamate kinase: arcC (U6N30_31105).
  L-Glutamate <=> Ammonia. L-Glutamate + NADP+ + H2O <=> 2-Oxoglutarate + Ammonia + NADPH + H+ (R00248, EC 1.4.1.4). Catalysed by glutamate dehydrogenase (NADP+): gdhA (U6N30_27845).
  L-Arginine <=> L-Citrulline. L-Arginine + H2O <=> L-Citrulline + Ammonia (R00552, EC 3.5.3.6). Catalysed by arginine deiminase: U6N30_31585.
  L-Glutamine => Ammonia. L-Glutamine + H2O <=> L-Glutamate + Ammonia (R00256, EC 3.5.1.2). Catalysed by phosphoribosylformylglycinamidine synthase subunit PurQ / glutaminase: purQ (U6N30_26790).

[Modules complete in this genome]
  Ornithine biosynthesis, glutamate => ornithine (M00028)
